Lipid metabolism > fatty acid biosynthesis > plastidial fatty acid synthase (ptFAS) system > enoyl-ACP reductase (ER)
Setaria viridis, MapMan bin assignment (PLAZA 5.0)

Identifier: 5.1.4.5
Parent bin: Lipid metabolism > fatty acid biosynthesis > plastidial fatty acid synthase (ptFAS) system

Genes assigned to this bin (2):
- LOC117846320 (enoyl-[acyl-carrier-protein] reductase [NADH] 2, chloroplastic)
- LOC117862187 (enoyl-[acyl-carrier-protein] reductase [NADH] 1, chloroplastic)
